Pathway: Sulfur metabolism - Pectinophora gossypiella (pink bollworm)
KEGG pathway pgw00920
Organism: Pectinophora gossypiella (pink bollworm) (Eukaryotes > Animals > Insects > Lepidoptera)
Genes are placed on KEGG's reference pathway by orthology. The organism may not use every step.
Class: Metabolism > Energy metabolism

Sulfur is an essential element for life and the metabolism of organic sulfur compounds plays an important role in the global sulfur cycle. Sulfur occurs in various oxidation states ranging from +6 in sulfate to -2 in sulfide (H2S). Sulfate reduction can occur in both an energy consuming assimilatory pathway and an energy producing dissimilatory pathway. The assimilatory pathway, which is found in a wide range of organisms, produces reduced sulfur compounds for the biosynthesis of S-containing amino acids and does not lead to direct excretion of sulfide. In the dissimilatory pathway, which is restricted to obligatory anaerobic bacterial and archaeal lineages, sulfate (or sulfur) is the terminal electron acceptor of the respiratory chain producing large quantities of inorganic sulfide. Both pathways start from the activation of sulfate by reaction with ATP to form adenylyl sulfate (APS). In the assimilatory pathway APS is converted to 3'-phosphoadenylyl sulfate (PAPS) and then reduced to sulfite, and sulfite is further reduced to sulfide by the assimilatory sulfite reductase. In the dissimilatory pathway APS is directly reduced to sulfite, and sulfite is further reduced to sulfide by the dissimilatory sulfite reductase. The capacity for oxidation of sulfur is quite widespread among bacteria and archaea, comprising phototrophs and chemolithoautotrophs. The SOX (sulfur-oxidation) system is a well-known sulfur oxidation pathway and is found in both photosynthetic and non-photosynthetic sulfur-oxidizing bacteria. Green sulfur bacteria and purple sulfur bacteria carry out anoxygenic photosynthesis with reduced sulfur compounds such as sulfide and elemental sulfur, as well as thiosulfate (in some species with the SOX system), as the electron donor for photoautotrophic growth. In some chemolithoautotrophic sulfur oxidizers (such as Thiobacillus denitrificans), it has been suggested that dissimilatory sulfur reduction enzymes operate in the reverse direction, forming a sulfur oxidation pathway from sulfite to APS and then to sulfate.

Reactions
* Sulfate <=> Adenylyl sulfate. ATP + Sulfate <=> Diphosphate + Adenylyl sulfate (R00529, EC 2.7.7.4). Catalysed by 3'-phosphoadenosine 5'-phosphosulfate synthase: Papss (126367032).
* Adenylyl sulfate => 3'-Phosphoadenylyl sulfate. ATP + Adenylyl sulfate <=> ADP + 3'-Phosphoadenylyl sulfate (R00509, EC 2.7.1.25). Catalysed by 3'-phosphoadenosine 5'-phosphosulfate synthase: Papss.
* O-Acetyl-L-serine + Hydrogen sulfide => L-Cysteine. O-Acetyl-L-serine + Hydrogen sulfide <=> L-Cysteine + Acetate (R00897, EC 2.5.1.47). Catalysed by cysteine synthase: 126372879.
* 3'-Phosphoadenylyl sulfate => Adenylyl sulfate. 3'-Phosphoadenylyl sulfate + H2O <=> Adenylyl sulfate + Orthophosphate (R00508, EC 3.1.3.7). Catalysed by 3'(2'), 5'-bisphosphate nucleotidase: 126374998; Golgi-resident PAP phosphatase: 126372525.
* Sulfite => Sulfate. Sulfite + Oxygen + H2O <=> Sulfate + Hydrogen peroxide (R00533, EC 1.8.3.1). Catalysed by sulfite oxidase: shop (126378298).
* S-Sulfanylglutathione => Sulfite. S-Sulfanylglutathione + Oxygen + H2O <=> Glutathione + Sulfite (R08678, EC 1.13.11.18). Catalysed by sulfur dioxygenase: 126373358.
* Methanethiol => Hydrogen sulfide. Methanethiol + Oxygen + H2O <=> Hydrogen sulfide + Formaldehyde + Hydrogen peroxide (R01851, EC 1.8.3.4). Catalysed by methanethiol oxidase: 126372867.
